Organism: Homo sapiens

Components:
SFI1 (Protein SFI1 homolog, UniProt A8K8P3)
CETN3 (Centrin-3, UniProt O15182)
SGSM2 (Small G protein signaling modulator 2, UniProt O43147)
CETN2 (Centrin-2, UniProt P41208)
CETN1 (Centrin-1, UniProt Q12798)
TWIST1 (Twist-related protein 1, UniProt Q15672)
SGSM1 (Small G protein signaling modulator 1, UniProt Q2NKQ1)
PCID2 (PCI domain-containing protein 2, UniProt Q5JVF3)
FBXO16 (F-box only protein 16, UniProt Q8IX29)
POC5 (Centrosomal protein POC5, UniProt Q8NA72)
CCDC191 (Coiled-coil domain-containing protein 191, UniProt Q8NCU4)
FAM156A (Protein FAM156A/FAM156B, UniProt Q8NDB6)
EFCAB11 (EF-hand calcium-binding domain-containing protein 11, UniProt Q9BUY7)

hu.MAP: huMAP3_02830.1
Evidence: machine learning method evidence used in automatic assertion (ECO:0008004)

Complex: Predicted complex CCDC191-CETN1-CETN2-CETN3 and others
Complex Portal accession: CPX-14667